Organism: Senegalimassilia anaerobia. Proteins placed by automatic annotation (unreviewed entries).

Member: beta-ketoacyl-[acyl-carrier-protein] synthase III (EC 2.3.1.180). Genes: C1880_02030 (A0A369LED0)
  malonyl-[ACP] + acetyl-CoA + H(+) = 3-oxobutanoyl-[ACP] + CO2 + CoA [RHEA:12080]
Member: 3-oxoacyl-[acyl-carrier-protein] reductase (EC 1.1.1.100). Genes: fabG (C1880_09035, A0A369L930)
  a (3R)-hydroxyacyl-[ACP] + NADP(+) = a 3-oxoacyl-[ACP] + NADPH + H(+) [RHEA:17397]
Member: beta-ketoacyl-[acyl-carrier-protein] synthase I (EC 2.3.1.41); beta-ketoacyl-[acyl-carrier-protein] synthase II (EC 2.3.1.179). Genes: fabF (C1880_09040, A0A369L6L7)
  a fatty acyl-[ACP] + malonyl-[ACP] + H(+) = a 3-oxoacyl-[ACP] + holo-[ACP] + CO2 [RHEA:22836]
  (9Z)-hexadecenoyl-[ACP] + malonyl-[ACP] + H(+) = 3-oxo-(11Z)-octadecenoyl-[ACP] + holo-[ACP] + CO2 [RHEA:55040]
Other members. Genes: accB (C1880_04930, A0A369L990), accB (C1880_05505, A0A369LAP4)

Pathway: fatty acid biosynthesis (lipid metabolism) in Senegalimassilia anaerobia.
